One subsystem of Leuconostoc mesenteroides subsp. suionicum strain LT-38 (Tjmoutinho/Lactobacillus), a genome-scale metabolic model of Leuconostoc suionicum: 7 reactions and 6 genes.
The model file names no subsystems; reactions are grouped by the subsystem or pathway that their identifiers have in BiGG, VMH, KEGG or MetaCyc, so a group may be only a fragment of its pathway.

1. acetyl-CoA:3-methyl-2-oxobutanoate C-acetyltransferase (thioester-hydrolysing, carboxymethyl-forming), EC 2.3.3.13, 4.1.3.12
   H2O + Acetyl-CoA + 3-Methyl-2-oxobutanoate -> CoA + H+ + 2-Isopropylmalate  (cytosol)
   Genes: 1511761_._4_._peg_._213

2. 2-Isopropylmalate hydro-lyase, EC 4.2.1.33
   2-Isopropylmalate <-> H2O + 2-Isopropylmaleate  (cytosol)
   Genes: 1511761_._4_._peg_._210 or 1511761_._4_._peg_._211 or (1511761_._4_._peg_._210 and 1511761_._4_._peg_._211)

3. 3-Isopropylmalate hydro-lyase, EC 4.2.1.33
   3-Isopropylmalate <-> H2O + 2-Isopropylmaleate  (cytosol)
   Genes: 1511761_._4_._peg_._210 or 1511761_._4_._peg_._211 or (1511761_._4_._peg_._210 and 1511761_._4_._peg_._211)

4. 3-Isopropylmalate:NAD+ oxidoreductase, EC 1.1.1.85
   NAD + 3-Isopropylmalate <-> NADH + H+ + 2-isopropyl-3-oxosuccinate  (cytosol)
   Genes: (1511761_._4_._peg_._126 or 1511761_._4_._peg_._212) or (1511761_._4_._peg_._126 or 1511761_._4_._peg_._212)

5. 2-Oxo-4-methyl-3-carboxypentanoate decarboxylation
   H+ + 2-isopropyl-3-oxosuccinate -> CO2 + 4MOP  (cytosol)
   Genes: 1511761_._4_._peg_._126 or 1511761_._4_._peg_._212

6. (R)-2,3-Dihydroxy-3-methylpentanoate hydro-lyase, EC 4.2.1.9
   2,3-Dihydroxy-3-methylvalerate -> H2O + 3MOP  (cytosol)
   Genes: 1511761_._4_._peg_._222

7. (2R,3S)-3-methylmalate:NAD+ oxidoreductase, EC 1.1.1.85
   NADH + CO2 + 2-Oxobutyrate <-> NAD + D-erythro-3-Methylmalate  (cytosol)
   Genes: 1511761_._4_._peg_._126 or 1511761_._4_._peg_._212

Genes: 1511761_._4_._peg_._213, 1511761_._4_._peg_._210, 1511761_._4_._peg_._211, 1511761_._4_._peg_._126, 1511761_._4_._peg_._212, 1511761_._4_._peg_._222

Subsystem: Valine, leucine and isoleucine biosynthesis